Siroheme biosynthesis in Polymorphum gilvum SL003B-26A1

Class: Porphyrin-containing compound metabolism. Proteins placed by automatic annotation (unreviewed entries).

Sub-pathway: sirohydrochlorin from precorrin-2
Step 1 of 1: precorrin-2 dehydrogenase (EC 1.3.1.76). Genes: cysG (SL003B_3534, F2J110)
  precorrin-2 + NAD(+) = sirohydrochlorin + NADH + 2 H(+) [RHEA:15613]

Not placed at a step:
Other members. Genes: SL003B_0575 (F2J4R6), cobA (SL003B_3906, F2J5F6)
